Organism: Alkalimonas amylolytica. Proteins placed by automatic annotation (unreviewed entries).

Member: phosphogluconate dehydratase (EC 4.2.1.12). Genes: edd (SAMN04488051_10237, A0A1H3Z5K2)
  6-phospho-D-gluconate = 2-dehydro-3-deoxy-6-phospho-D-gluconate + H2O [RHEA:17277]

Pathway: Entner-Doudoroff pathway (carbohydrate metabolism) in Alkalimonas amylolytica.
